A KEGG organism pathway
Organism: Limosilactobacillus vaginalis (Prokaryotes > Bacteria > Bacilli > Limosilactobacillus)
The steps and any description are KEGG's general ones. This genome's genes are matched to them by orthology.

Reaction sequence 1:
1) Acetyl-CoA <=> Acetyl phosphate. Acetyl-CoA + Orthophosphate <=> CoA + Acetyl phosphate (R00230, EC 2.3.1.8). Catalysed by phosphate acetyltransferase: pta (LV515_01985).
2) Acetyl phosphate <=> Acetate. ATP + Acetate <=> ADP + Acetyl phosphate (R00315, EC 2.7.2.1). Catalysed by acetate kinase: LV515_02740.

Further reactions:
  Acetyl-CoA => Malonyl-CoA. ATP + Acetyl-CoA + HCO3- <=> ADP + Orthophosphate + Malonyl-CoA (R00742, EC 6.4.1.2). Catalysed by acetyl-CoA carboxylase, biotin carboxylase subunit: accC (LV515_09280); acetyl-CoA carboxylase carboxyl transferase subunit alpha: LV515_09270; acetyl-CoA carboxylase carboxyl transferase subunit beta: LV515_09275; acetyl-CoA carboxylase biotin carboxyl carrier protein: accB (LV515_09290).
  Fumarate <=> (S)-Malate. (S)-Malate <=> Fumarate + H2O (R01082, EC 4.2.1.2). Catalysed by fumarate hydratase, class II: LV515_07890.
  Acetoacetyl-CoA => Acetyl-CoA. 2 Acetyl-CoA <=> CoA + Acetoacetyl-CoA (R00238, EC 2.3.1.9). Catalysed by acetyl-CoA C-acetyltransferase: LV515_09105.
  Formate + Tetrahydrofolate => 10-Formyltetrahydrofolate. Tetrahydrofolate + Formate + ATP <=> ADP + Orthophosphate + 10-Formyltetrahydrofolate (R00943, EC 6.3.4.3). Catalysed by formate--tetrahydrofolate ligase: LV515_01510.
  10-Formyltetrahydrofolate => 5,10-Methenyltetrahydrofolate. 5,10-Methenyltetrahydrofolate + H2O <=> 10-Formyltetrahydrofolate + H+ (R01655, EC 3.5.4.9). Catalysed by methylenetetrahydrofolate dehydrogenase (NADP+) / methenyltetrahydrofolate cyclohydrolase: folD (LV515_05695).
  5,10-Methenyltetrahydrofolate => 5,10-Methylenetetrahydrofolate. 5,10-Methylenetetrahydrofolate + NADP+ <=> 5,10-Methenyltetrahydrofolate + NADPH (R01220, EC 1.5.1.5). Catalysed by methylenetetrahydrofolate dehydrogenase (NADP+) / methenyltetrahydrofolate cyclohydrolase: folD.
  5,10-Methylenetetrahydrofolate => 5-Methyltetrahydrofolate. 5-Methyltetrahydrofolate + NAD+ <=> 5,10-Methylenetetrahydrofolate + NADH + H+ (R07168, EC 1.5.1.54). Catalysed by methylenetetrahydrofolate reductase (NADH): metF (LV515_08375).

This pathway is Carbon fixation pathways in prokaryotes - Limosilactobacillus vaginalis.
KEGG pathway lva00720
Class: Metabolism > Energy metabolism

Carbon fixation is an important pathway for autotrophs living in various environments. Plants and cyanobacteria fix CO2 as organic compounds using solar energy mainly by the reductive pentose phosphate cycle (also called Calvin cycle, Calvin-Benson cycle, or Calvin-Benson-Bassham cycle). There are, at least, five additional carbon fixation pathways known to exist in autotrophic bacteria and archaea, which differ in reducing compounds, energy source, and oxygen sensitivity of enzymes. (i) The reductive citric acid cycle (Arnon-Buchanan cycle) is found in microaerophiles and anaerobes, such as green sulfur bacteria. In one complete turn of this cycle, four molecules of CO2 are fixed by the enzymes that are sensitive to oxygen, resulting in the production of one molecule of oxaloacetate, which is itself an intermediate of the cycle. (ii) The reductive acetyl-CoA pathway (Wood-Ljungdahl pathway) is found in strictly anaerobic bacteria and archaea (Proteobacteria, Planctomycetes, Spirochaetes, and Euryarchaeota), some of which are methane-forming. A bifunctional enzyme, carbon monoxide dehydrogenase/acetyl-CoA synthase, catalyzes the reactions from CO2 to CO and from CO2 to a methyl group, and then to generate acetyl-CoA. (iii) The 3-hydroxypropionate bicycle is found in some green non-sulphur bacteria of the family Chloroflexaceae. In one complete turn of this bicycle, three molecules of bicarbonate are converted into one molecule of pyruvate. In addition, this bicycle provides the secondary benefit of useful intermediates for biosynthesis: acetyl-CoA, glyoxylate, and succinyl-CoA. (iv) The hydroxypropionate-hydroxybutyrate cycle is found in aerobic Crenarchaeota, Acidianus, Metallosphaera, and Sulfolobales. Some of the intermediates and the carboxylation reactions are the same as in the 3-hydroxypropionate bicycle. One complete turn of this cycle generates two molecules of acetyl-CoA, one of which is reutilized in the the cycle and the other is removed for cell material biosynthesis. (v) The dicarboxylate-hydroxybutyrate cycle was named after its intermediates: succinate (a kind of dicarboxylate) and hydroxybutyrate. This cycle has been found only in Ignicoccus hospitals, a strictly anaerobic hyperthermophilic archaea. Recent genome study suggests that this cycle may exist in Desulfurococcales (to which Ignicoccus belongs) and Thermoproteales (a taxon close to the origin of archaea). The first half of the cycle, from acetyl-CoA to succinate-CoA, corresponds to the reductive citric acid cycle and the latter half of the cycle, from succinate-CoA to two molecules of acetyl-CoA, corresponds to the hydroxypropionate-hydroxybutyrate cycle.

Modules complete in this genome:
  Phosphate acetyltransferase-acetate kinase pathway, acetyl-CoA => acetate (M00579)
